AGORA2 Mesorhizobium loti MAFF303099: Unassigned
Organism: Mesorhizobium loti MAFF303099
5 reactions and 6 genes.
Reactions are grouped by the subsystem they have in other AGORA2 strains.

1. Propanoate:CoA ligase (AMP-forming) irreversible
   ATP + H+ + Propionate -> Propinol adenylate + Diphosphate  (cytoplasm)
   Genes: g.571.peg.2302 or g.571.peg.3721 or g.571.peg.4885

2. Propinol Adenylate:Coa Ligase (AMP-Forming) Ec:6.2.1.17 Ec:6.2.1.1
   Propinol adenylate + CoA <-> AMP + H+ + Propanoyl-CoA  (cytoplasm)
   Genes: g.571.peg.2302 or g.571.peg.3721 or g.571.peg.4885
   MetaNetX MNXR5630

3. ATP:(R)-Glycerate 3-Phosphotransferase Ec:2.7.1.31
   ATP + D-glycerate -> 3-Phospho-D-glycerate + ADP + H+  (cytoplasm)
   Genes: g.571.peg.3377 or g.571.peg.2755
   MetaNetX MNXR2756

4. Isocitrate:NADP+ Oxidoreductase (Decarboxylating) Ec:1.1.1.42
   Isocitrate + NADP+ <-> oxalatosuccinate(3-) + H+ + NADPH  (cytoplasm)
   Genes: g.571.peg.2297
   KEGG R01899; MetaNetX MNXR105340

5. Oxalosuccinate:NADP+ Oxidoreductase (Decarboxylating) Ec:1.1.1.42
   oxalatosuccinate(3-) + H+ -> 2-Oxoglutarate + CO2  (cytoplasm)
   Genes: g.571.peg.2297
   KEGG R00268; MetaNetX MNXR105305